# Carbohydrate metabolism > starch metabolism > degradation > sugar translocation > maltose transporter (MEX)

Organism: Cardamine hirsuta
Source: MapMan bin assignment (PLAZA 5.0)

Genes assigned to this bin (1):
- CARHR195670

Identifier: 3.2.3.4.1
Parent bin: Carbohydrate metabolism > starch metabolism > degradation > sugar translocation
